Propanoate metabolism in Pyrobaculum calidifontis (strain JCM 11548 / VA1)
Subsystem of Path2Models BMID000000140479, a genome-scale metabolic model of Pyrobaculum calidifontis (strain JCM 11548 / VA1). It holds 12 reactions and 28 genes.
The model assigns no subsystems; reactions are grouped by the KEGG pathway of their KEGG reaction, so a group may be only a fragment of its pathway. Arrows are two-way because the pipeline did not curate directions.

reaction | equation | compartment | EC | gene rule | PMID
Acetyl-CoA:acetyl-CoA C-acetyltransferase | CoA + acetoacetyl-CoA(4-) <=> 2 acetyl-CoA(4-) | intracellular | 2.3.1.16, 2.3.1.9 | PCAL_RS03480 [Pcal_0649] or PCAL_RS04170 [Pcal_0781] or PCAL_RS04450 [Pcal_0837] or PCAL_RS06945 [Pcal_1309] | -
beta-alanine:2-oxoglutarate aminotransferase | 3-oxopropanoate + L-glutamate <=> beta-alanine zwitterion + 2-oxoglutarate | intracellular | 2.6.1.19, 2.6.1.55 | PCAL_RS02760 [Pcal_0510] or MetaCyc_GIX2_525_MONOMER | -
L-Alanine:3-oxopropanoate aminotransferase | 3-oxopropanoate + L-alanine zwitterion <=> beta-alanine zwitterion + pyruvate | intracellular | 2.6.1.18 | PCAL_RS02760 [Pcal_0510] | -
2-Hydroxybutane-1,2,3-tricarboxylate hydro-lyase | (2R,3S)-2-methylcitrate <=> (Z)-but-2-ene-1,2,3-tricarboxylate + H2O | intracellular | 4.2.1.79 | PCAL_RS03345 [Pcal_0625] | -
Propionyladenylate:CoA propionyltransferase | H(+) + AMP + propionyl-CoA(4-) <=> CoA + propanoyl-AMP(1-) | intracellular | 6.2.1.1, 6.2.1.17 | PCAL_RS00870 [Pcal_0166] or acs [Pcal_0380] | -
ATP:propanoate adenylyltransferase | H(+) + ATP + propionate <=> diphosphate(3-) + propanoyl-AMP(1-) | intracellular | 2.8.3.1, 6.2.1.1, 6.2.1.17 | PCAL_RS00870 [Pcal_0166] or acs [Pcal_0380] | -
Propanoyl-CoA:(acceptor) 2,3-oxidoreductase | Electron-transferring flavoprotein + propionyl-CoA(4-) <=> a reduced electron-transfer flavoprotein + acryloyl-CoA(4-) | intracellular | 1.3.8.7, 1.3.99.3 | PCAL_RS01080 [Pcal_0199] or PCAL_RS06970 [Pcal_1313] | -
3-Hydroxypropionyl-CoA hydro-lyase | H2O + acryloyl-CoA(4-) <=> 3-hydroxypropanoyl-CoA(4-) | intracellular | 4.2.1.116, 4.2.1.17 | MetaCyc_GIX2_860_MONOMER | -
2-oxobutanoate:ferredoxin 2-oxidoreductase (CoA-propanoylating) | 2 H(+) + CO(2) + 2 reduced ferredoxin + propionyl-CoA(4-) <=> CoA + 2-oxobutanoate + 2 oxidized ferredoxin | intracellular | 1.2.7.1, 1.2.7.2 | PCAL_RS03570 [Pcal_0665] or PCAL_RS03575 [Pcal_0666] or PCAL_RS03580 [Pcal_0667] or porB [Pcal_0668] or PCAL_RS09340 [Pcal_1767] or PCAL_RS09345 [Pcal_1768] or PCAL_RS09350 [Pcal_1769] or porB [Pcal_1770] or PCAL_RS10875 [Pcal_2050] or PCAL_RS10880 [Pcal_2051] or PCAL_RS10885 [Pcal_2052] | -
Propane-1,3-diol:NAD+ 1-oxidoreductase | H(+) + NADH(2-) + propanal <=> propan-1-ol + NAD(+) | intracellular | 1.1.1.1, 1.1.1.202 | MetaCyc_GIX2_902_MONOMER or MetaCyc_GIX2_1341_MONOMER or MetaCyc_GIX2_1423_MONOMER or MetaCyc_GIX2_1616_MONOMER | -
Succinate:CoA ligase (ADP-forming) | ADP + phosphate + succinyl-CoA(5-) <=> CoA + succinate(2-) + ATP | intracellular | 6.2.1.4, 6.2.1.5 | sucC [Pcal_1657] or sucD [Pcal_1658] | -
Succinate:CoA ligase (GDP-forming) | H(+) + CoA + succinate(2-) + GTP <=> GDP(2-) + phosphate + succinyl-CoA(5-) | intracellular | 6.2.1.4 | sucC [Pcal_1657] or sucD [Pcal_1658] | -

Genes: sucC, sucD, PCAL_RS03480, PCAL_RS04170, PCAL_RS04450, PCAL_RS06945, PCAL_RS02760, MetaCyc_GIX2_525_MONOMER, PCAL_RS03345, PCAL_RS00870, acs, PCAL_RS01080, PCAL_RS06970, PCAL_RS03570, PCAL_RS03575, PCAL_RS03580, porB, PCAL_RS09340, PCAL_RS09345, PCAL_RS09350, PCAL_RS10875, PCAL_RS10880, PCAL_RS10885, MetaCyc_GIX2_860_MONOMER, MetaCyc_GIX2_902_MONOMER, MetaCyc_GIX2_1341_MONOMER, MetaCyc_GIX2_1423_MONOMER, MetaCyc_GIX2_1616_MONOMER